# Gimap7
Organism: Rattus norvegicus (translated from human by orthology)
Identifier: A0A8I5ZMV6

Regulation collected from pathway and interaction resources:
Foxp3 regulates transcription of Gimap7 [HTRIdb; PMID 20554955]
Binding partners, no direction known: Gimap7 [DIP, HINT; PMID 23454188]